LPS lipid A biosynthesis in Proteiniclasticum ruminis

Class: Bacterial outer membrane biogenesis. Proteins placed by automatic annotation (unreviewed entries).

Member: UDP-N-acetylglucosamine diphosphorylase (EC 2.7.7.23); glucosamine-1-phosphate N-acetyltransferase (EC 2.3.1.157). Genes: glmU (SAMN04488695_103135, A0A1I5AQJ1)
  N-acetyl-alpha-D-glucosamine 1-phosphate + UTP + H(+) = UDP-N-acetyl-alpha-D-glucosamine + diphosphate [RHEA:13509]
  alpha-D-glucosamine 1-phosphate + acetyl-CoA = N-acetyl-alpha-D-glucosamine 1-phosphate + CoA + H(+) [RHEA:13725]
